# Glycolysis / Gluconeogenesis - Candidatus Hepatoplasma vulgare
KEGG pathway hvu00010
Organism: Candidatus Hepatoplasma vulgare (Prokaryotes > Bacteria > Mycoplasmatota > Hepatoplasma)
Derived from the reference map by orthology, which does not show that the pathway is active here.
Class: Metabolism > Carbohydrate metabolism

Glycolysis is the process of converting glucose into pyruvate and generating small amounts of ATP (energy) and NADH (reducing power). It is a central pathway that produces important precursor metabolites: six-carbon compounds of glucose-6P and fructose-6P and three-carbon compounds of glycerone-P, glyceraldehyde-3P, glycerate-3P, phosphoenolpyruvate, and pyruvate. Acetyl-CoA, another important precursor metabolite, is produced by oxidative decarboxylation of pyruvate. When the enzyme genes of this pathway are examined in completely sequenced genomes, the reaction steps of three-carbon compounds from glycerone-P to pyruvate form a conserved core module, which is found in almost all organisms and which sometimes contains operon structures in bacterial genomes. Gluconeogenesis is a synthesis pathway of glucose from noncarbohydrate precursors. It is essentially a reversal of glycolysis with minor variations of alternative paths.

## Glycolysis, core module involving three-carbon compounds (module M00002, complete in this genome)
(1) Glycerone phosphate <=> D-Glyceraldehyde 3-phosphate. D-Glyceraldehyde 3-phosphate <=> Glycerone phosphate (R01015, EC 5.3.1.1). Catalysed by triosephosphate isomerase (TIM): tpi (HPAVJP_3850).
(2) D-Glyceraldehyde 3-phosphate <=> 3-Phospho-D-glyceroyl phosphate. D-Glyceraldehyde 3-phosphate + Orthophosphate + NAD+ <=> 3-Phospho-D-glyceroyl phosphate + NADH + H+ (R01061, EC 1.2.1.12). Catalysed by glyceraldehyde 3-phosphate dehydrogenase (phosphorylating): HPAVJP_3870.
(3) 3-Phospho-D-glyceroyl phosphate <=> 3-Phospho-D-glycerate. ATP + 3-Phospho-D-glycerate <=> ADP + 3-Phospho-D-glyceroyl phosphate (R01512, EC 2.7.2.3). Catalysed by phosphoglycerate kinase: pgk (HPAVJP_3860).
(4) 3-Phospho-D-glycerate <=> 2-Phospho-D-glycerate. 2-Phospho-D-glycerate <=> 3-Phospho-D-glycerate (R01518, EC 5.4.2.12). Catalysed by 2,3-bisphosphoglycerate-independent phosphoglycerate mutase: gpmI (HPAVJP_3840).
(5) 2-Phospho-D-glycerate <=> Phosphoenolpyruvate. 2-Phospho-D-glycerate <=> Phosphoenolpyruvate + H2O (R00658, EC 4.2.1.11). Catalysed by enolase 1/2/3: eno1 (HPAVJP_1150), eno (HPAVJP_3760).
(6) Phosphoenolpyruvate => Pyruvate. ATP + Pyruvate <=> ADP + Phosphoenolpyruvate (R00200, EC 2.7.1.40). Catalysed by pyruvate kinase: HPAVJP_3780.

## Glycolysis (Embden-Meyerhof pathway), glucose => pyruvate (module M00001, partly present)
(1) alpha-D-Glucose => alpha-D-Glucose 6-phosphate. ATP + alpha-D-Glucose <=> ADP + alpha-D-Glucose 6-phosphate (R01786, EC 2.7.1.2). Catalysed by glucokinase: glcK (HPAVJP_0770).
(2) alpha-D-Glucose 6-phosphate <=> D-Fructose 6-phosphate (R13199, EC 5.3.1.9). Catalysed by glucose-6-phosphate isomerase: pgi (HPAVJP_3620).
(3) D-Fructose 6-phosphate => D-Fructose 1,6-bisphosphate. ATP + D-Fructose 6-phosphate <=> ADP + D-Fructose 1,6-bisphosphate (R00756, EC 2.7.1.11). Catalysed by 6-phosphofructokinase 1: pfkA (HPAVJP_3770).
(4) D-Fructose 1,6-bisphosphate <=> Glycerone phosphate + D-Glyceraldehyde 3-phosphate. Reaction R01068. No gene is listed for this step.
(5) Glycerone phosphate <=> D-Glyceraldehyde 3-phosphate. Reaction R01015 (tpi), as in step 1 of module M00002.
(6) D-Glyceraldehyde 3-phosphate <=> 3-Phospho-D-glyceroyl phosphate. Reaction R01061 (HPAVJP_3870), as in step 2 of module M00002.
(7) 3-Phospho-D-glyceroyl phosphate <=> 3-Phospho-D-glycerate. Reaction R01512 (pgk), as in step 3 of module M00002.
(8) 3-Phospho-D-glycerate <=> 2-Phospho-D-glycerate. Reaction R01518 (gpmI), as in step 4 of module M00002.
(9) 2-Phospho-D-glycerate <=> Phosphoenolpyruvate. Reaction R00658 (eno1, eno), as in step 5 of module M00002.
(10) Phosphoenolpyruvate => Pyruvate. Reaction R00200 (HPAVJP_3780), as in step 6 of module M00002.

## Further reactions
[Dihydrolipoyllysine-residue acetyltransferase] S-acetyldihydrolipoyllysine <=> Acetyl-CoA + Enzyme N6-(dihydrolipoyl)lysine. Acetyl-CoA + Enzyme N6-(dihydrolipoyl)lysine <=> CoA + [Dihydrolipoyllysine-residue acetyltransferase] S-acetyldihydrolipoyllysine (R02569, EC 2.3.1.12). Catalysed by pyruvate dehydrogenase E2 component (dihydrolipoyllysine-residue acetyltransferase): pdhC (HPAVJP_4170).
Enzyme N6-(dihydrolipoyl)lysine <=> Enzyme N6-(lipoyl)lysine. Enzyme N6-(dihydrolipoyl)lysine + NAD+ <=> Enzyme N6-(lipoyl)lysine + NADH + H+ (R07618, EC 1.8.1.4). Catalysed by dihydrolipoyl dehydrogenase: HPAVJP_4160.
beta-D-Glucose => beta-D-Glucose 6-phosphate. ATP + beta-D-Glucose <=> ADP + beta-D-Glucose 6-phosphate (R01600, EC 2.7.1.2). Catalysed by glucokinase: glcK.
alpha-D-Glucose 6-phosphate <=> beta-D-Glucose 6-phosphate (R02739, EC 5.3.1.9). Catalysed by glucose-6-phosphate isomerase: pgi.
alpha-D-Glucose 6-phosphate <=> beta-D-Fructose 6-phosphate (R02740, EC 5.3.1.9). Catalysed by glucose-6-phosphate isomerase: pgi.
D-Glucose 1-phosphate <=> alpha-D-Glucose 6-phosphate (R00959, EC 5.4.2.2). Catalysed by phosphoglucomutase: HPAVJP_5700.
D-Glucose => alpha-D-Glucose 6-phosphate. Protein N(pi)-phospho-L-histidine + D-Glucose <=> Protein histidine + alpha-D-Glucose 6-phosphate (R02738, EC 2.7.1.199). Catalysed by sugar PTS system EIIA component: ypqE (HPAVJP_3730), HPAVJP_5880; glucose PTS system EIICBA or EIICB component: HPAVJP_3880, HPAVJP_5360.
Salicin => Salicin 6-phosphate. Protein N(pi)-phospho-L-histidine + Salicin <=> Protein histidine + Salicin 6-phosphate (R04394, EC 2.7.1.-). Catalysed by sugar PTS system EIIA component: ypqE, HPAVJP_5880.
Arbutin => Arbutin 6-phosphate. Protein N(pi)-phospho-L-histidine + Arbutin <=> Protein histidine + Arbutin 6-phosphate (R05132, EC 2.7.1.-). Catalysed by sugar PTS system EIIA component: ypqE, HPAVJP_5880.

## Modules complete in this genome
Glycolysis, core module involving three-carbon compounds (M00002)
